Organism: Legionella antarctica. Proteins placed by automatic annotation (unreviewed entries).

Sub-pathway: (S)-tetrahydrodipicolinate from L-aspartate
Step 2 of 4: aspartate-semialdehyde dehydrogenase (EC 1.2.1.11). Genes: asd (TUM19329_09210, A0A6F8T322)
  L-aspartate 4-semialdehyde + phosphate + NADP(+) = 4-phospho-L-aspartate + NADPH + H(+) [RHEA:24284]
Step 3 of 4: 4-hydroxy-tetrahydrodipicolinate synthase (EC 4.3.3.7). Genes: dapA (TUM19329_28930, A0A6F8T903)
  L-aspartate 4-semialdehyde + pyruvate = (2S,4S)-4-hydroxy-2,3,4,5-tetrahydrodipicolinate + H2O + H(+) [RHEA:34171]
Step 4 of 4: 4-hydroxy-tetrahydrodipicolinate reductase (EC 1.17.1.8). Genes: dapB (TUM19329_02460, A0A6F8SZR2)
  (S)-2,3,4,5-tetrahydrodipicolinate + NADP(+) + H2O = (2S,4S)-4-hydroxy-2,3,4,5-tetrahydrodipicolinate + NADPH + H(+) [RHEA:35331]
  (S)-2,3,4,5-tetrahydrodipicolinate + NAD(+) + H2O = (2S,4S)-4-hydroxy-2,3,4,5-tetrahydrodipicolinate + NADH + H(+) [RHEA:35323]

Sub-pathway: LL-2,6-diaminopimelate from (S)-tetrahydrodipicolinate (succinylase route)
Step 1 of 3: 2,3,4,5-tetrahydropyridine-2,6-dicarboxylate N-succinyltransferase (EC 2.3.1.117). Genes: dapD (TUM19329_23270, A0A6F8T7M5)
  (S)-2,3,4,5-tetrahydrodipicolinate + succinyl-CoA + H2O = (S)-2-succinylamino-6-oxoheptanedioate + CoA [RHEA:17325]
Step 3 of 3: succinyl-diaminopimelate desuccinylase (EC 3.5.1.18). Genes: dapE_2 (TUM19329_23280, A0A6F8T735)
  N-succinyl-(2S,6S)-2,6-diaminopimelate + H2O = (2S,6S)-2,6-diaminopimelate + succinate [RHEA:22608]

Sub-pathway: DL-2,6-diaminopimelate from LL-2,6-diaminopimelate
Step 1 of 1: diaminopimelate epimerase (EC 5.1.1.7). Genes: dapF (TUM19329_04030, A0A6F8T1Z7)
  (2S,6S)-2,6-diaminopimelate = meso-2,6-diaminopimelate [RHEA:15393]

Not placed at a step:
Other members. Genes: lysC (TUM19329_25100, A0A6F8T6R8)

Pathway: L-lysine biosynthesis via DAP pathway (amino-acid biosynthesis) in Legionella antarctica.
